Fatty acid biosynthesis (even-chain) in Macaca mulatta
Subsystem of 9544 (GEMsforTrophicLevels), a genome-scale metabolic model of Macaca mulatta. It holds 30 reactions and 6 genes.

1. HMR_2152, EC 2.3.1.85, 2.3.1.179
   acetyl-[ACP] + H+ + malonyl-[ACP] → [ACP] + acetoacetyl-[ACP] + CO2  (cytosol)
   Genes: FASN or OXSM
   Evidence: PMID 11750882, 4452359, 6137188, 7567999, 7834997, 8962082

2. HMR_2153, EC 2.3.1.85, 2.3.1.86, 1.1.1.100
   acetoacetyl-[ACP] + H+ + NADPH → (R)-3-hydroxybutanoyl-[ACP] + NADP+  (cytosol)
   Genes: FASN
   Evidence: PMID 11750882, 4452359, 6137188, 7567999, 7834997, 8962082

3. HMR_2154, EC 2.3.1.85, 4.2.1.59
   (R)-3-hydroxybutanoyl-[ACP] → but-2-enoyl-[ACP] + H2O  (cytosol)
   Genes: FASN
   Evidence: PMID 6137188, 8962082

4. HMR_2155, EC 2.1.3.85, 1.3.1.39
   but-2-enoyl-[ACP] + H+ + NADPH → butyryl-[ACP] + NADP+  (cytosol)
   Genes: FASN or MECR or ENSMMUG00000017964

5. HMR_2156, EC 2.3.1.85, 2.3.1.41, 2.3.1.179
   butyryl-[ACP] + H+ + malonyl-[ACP] → [ACP] + 3-oxohexanoyl-[ACP] + CO2  (cytosol)
   Genes: FASN or OXSM
   Evidence: PMID 11750882, 4452359, 6137188, 7567999, 7834997, 8962082

6. HMR_2157, EC 2.3.1.85, 2.3.1.86, 1.1.1.100
   3-oxohexanoyl-[ACP] + H+ + NADPH → D-3-hydroxyhexanoyl-[ACP] + NADP+  (cytosol)
   Genes: FASN
   Evidence: PMID 11750882, 4452359, 6137188, 7567999, 7834997, 8962082

7. HMR_2158, EC 2.3.1.85, 4.2.1.59
   D-3-hydroxyhexanoyl-[ACP] → (2E)-hexenoyl-[ACP] + H2O  (cytosol)
   Genes: FASN
   Evidence: PMID 7567999

8. HMR_2159, EC 2.3.1.85, 1.3.1.39
   (2E)-hexenoyl-[ACP] + H+ + NADPH → hexanoyl-[ACP] + NADP+  (cytosol)
   Genes: FASN
   Evidence: PMID 7567999

9. HMR_2160, EC 2.3.1.85, 2.3.1.41, 2.3.1.179
   H+ + hexanoyl-[ACP] + malonyl-[ACP] → [ACP] + 3-oxooctanoyl-[ACP] + CO2  (cytosol)
   Genes: FASN or OXSM
   Evidence: PMID 11750882, 4452359, 6137188, 7567999, 7834997, 8962082

10. HMR_2161, EC 2.3.1.85, 2.3.1.86, 1.1.1.100
   3-oxooctanoyl-[ACP] + H+ + NADPH → (R)-3-hydroxyoctanoyl-[ACP] + NADP+  (cytosol)
   Genes: FASN
   Evidence: PMID 11750882, 4452359, 6137188, 7567999, 7834997, 8962082

11. HMR_2162, EC 2.3.1.85, 4.2.1.59
   (R)-3-hydroxyoctanoyl-[ACP] → (2E)-octenoyl-[ACP] + H2O  (cytosol)
   Genes: FASN
   Evidence: PMID 7567999

12. HMR_2163, EC 2.3.1.85, 1.3.1.39
   (2E)-octenoyl-[ACP] + H+ + NADPH → NADP+ + octanoyl-[ACP]  (cytosol)
   Genes: FASN
   Evidence: PMID 7567999

13. HMR_2164, EC 2.3.1.85, 2.3.1.41, 2.3.1.179
   H+ + malonyl-[ACP] + octanoyl-[ACP] → [ACP] + 3-oxodecanoyl-[ACP] + CO2  (cytosol)
   Genes: FASN or OXSM
   Evidence: PMID 11750882, 4452359, 6137188, 7567999, 7834997, 8962082

14. HMR_2165, EC 2.3.1.85, 2.3.1.86, 1.1.1.100
   3-oxodecanoyl-[ACP] + H+ + NADPH → (R)-3-hydroxydecanoyl-[ACP] + NADP+  (cytosol)
   Genes: FASN
   Evidence: PMID 11750882, 4452359, 6137188, 7567999, 7834997, 8962082

15. HMR_2166, EC 2.3.1.85, 4.2.1.59
   (R)-3-hydroxydecanoyl-[ACP] → (2E)-decenoyl-[ACP] + H2O  (cytosol)
   Genes: FASN
   Evidence: PMID 7567999

16. HMR_2167, EC 2.3.1.85, 1.3.1.39
   (2E)-decenoyl-[ACP] + H+ + NADPH → decanoyl-[ACP] + NADP+  (cytosol)
   Genes: FASN
   Evidence: PMID 7567999

17. HMR_2168, EC 2.3.1.85, 2.3.1.41, 2.3.1.179
   decanoyl-[ACP] + H+ + malonyl-[ACP] → [ACP] + 3-oxododecanoyl-[ACP] + CO2  (cytosol)
   Genes: FASN or OXSM
   Evidence: PMID 11750882, 4452359, 6137188, 7567999, 7834997, 8962082

18. HMR_2169, EC 2.3.1.85, 2.3.1.86, 1.1.1.100
   3-oxododecanoyl-[ACP] + H+ + NADPH → D-3-hydroxydodecanoyl-[ACP] + NADP+  (cytosol)
   Genes: FASN
   Evidence: PMID 11750882, 4452359, 6137188, 7567999, 7834997, 8962082

19. HMR_2170, EC 2.3.1.85, 4.2.1.59
   D-3-hydroxydodecanoyl-[ACP] → (2E)-dodecenoyl-[ACP] + H2O  (cytosol)
   Genes: FASN
   Evidence: PMID 7567999

20. HMR_2171, EC 2.3.1.85, 1.3.1.39
   (2E)-dodecenoyl-[ACP] + H+ + NADPH → dodecanoyl-[ACP] + NADP+  (cytosol)
   Genes: FASN
   Evidence: PMID 7567999

21. HMR_2173, EC 2.3.1.85, 2.3.1.41, 2.3.1.179
   dodecanoyl-[ACP] + H+ + malonyl-[ACP] → [ACP] + 3-oxotetradecanoyl-[ACP] + CO2  (cytosol)
   Genes: FASN or OXSM
   Evidence: PMID 11750882, 4452359, 6137188, 7567999, 7834997, 8962082

22. HMR_2174, EC 2.3.1.85, 2.3.1.86, 1.1.1.100
   3-oxotetradecanoyl-[ACP] + H+ + NADPH → HMA + NADP+  (cytosol)
   Genes: FASN
   Evidence: PMID 11750882, 4452359, 6137188, 7567999, 7834997, 8962082

23. HMR_2175, EC 2.3.1.85, 4.2.1.59
   HMA → (2E)-tetradecenoyl-[ACP] + H2O  (cytosol)
   Genes: FASN
   Evidence: PMID 7567999

24. HMR_2176, EC 2.3.1.85, 1.3.1.39
   (2E)-tetradecenoyl-[ACP] + H+ + NADPH → NADP+ + tetradecanoyl-[ACP]  (cytosol)
   Genes: FASN
   Evidence: PMID 7567999

25. HMR_2178, EC 2.3.1.85, 2.3.1.41, 2.3.1.179
   H+ + malonyl-[ACP] + tetradecanoyl-[ACP] → [ACP] + 3-oxohexadecanoyl-[ACP] + CO2  (cytosol)
   Genes: FASN or OXSM
   Evidence: PMID 11750882, 4452359, 6137188, 7567999, 7834997, 8962082

26. HMR_2179, EC 2.3.1.85, 2.3.1.86, 1.1.1.100
   3-oxohexadecanoyl-[ACP] + H+ + NADPH → (R)-3-hydroxypalmitoyl-[ACP] + NADP+  (cytosol)
   Genes: FASN
   Evidence: PMID 11750882, 4452359, 6137188, 7567999, 7834997, 8962082

27. HMR_2180, EC 2.3.1.85, 4.2.1.59
   (R)-3-hydroxypalmitoyl-[ACP] → (2E)-hexadecenoyl-[ACP] + H2O  (cytosol)
   Genes: FASN
   Evidence: PMID 7567999

28. HMR_2181, EC 2.3.1.85, 1.3.1.39
   (2E)-hexadecenoyl-[ACP] + H+ + NADPH → hexadecanoyl-[ACP] + NADP+  (cytosol)
   Genes: FASN
   Evidence: PMID 7567999

29. HMR_4156, EC 6.4.1.2
   acetyl-CoA + ATP + HCO3- → ADP + H+ + malonyl-CoA + Pi  (cytosol)
   Genes: ACACA or ACACB
   Evidence: PMID 7732023, 16854592, 18455495, 10677481, 16721829, 17126822, 235695, 24055, 6116153, 6116159, 6116163, 6138355, 9099716

30. HMR_4295, EC 6.4.1.2
   acetyl-CoA + ATP + HCO3- → ADP + H+ + malonyl-CoA + Pi  (mitochondria)
   Genes: ACACB
   Evidence: PMID 10677481, 16721829, 17126822, 235695, 24055, 6116153, 6116159, 6116163, 6138355, 7732023, 9099716

Genes: FASN, OXSM, MECR, ENSMMUG00000017964, ACACA, ACACB